Phenylalanine metabolism - Pseudomonas benzopyrenica
KEGG pathway pben00360
Organism: Pseudomonas benzopyrenica (Prokaryotes > Bacteria > other Gammaproteobacteria > Pseudomonas)
Derived from the reference map by orthology, which does not show that the pathway is active here.
Only part of this genome's gene assignments is listed here.
Class: Metabolism > Amino acid metabolism

## Reactions
- Phenylpyruvate <=> L-Phenylalanine. L-Phenylalanine + 2-Oxoglutarate <=> Phenylpyruvate + L-Glutamate (R00694, EC 2.6.1.57, 2.6.1.9). Catalysed by histidinol-phosphate aminotransferase: hisC (V6W80_06130), hisC (V6W80_15975); aromatic-amino-acid transaminase: V6W80_13580.
- D-Phenylalanine => Phenylpyruvate. D-Phenylalanine + H2O + Quinone <=> Phenylpyruvate + Ammonia + Hydroquinone (R01374, EC 1.4.5.1). Catalysed by D-amino-acid dehydrogenase: dadA (V6W80_01245).
- 2-Phenylacetamide => Phenylacetic acid. 2-Phenylacetamide + H2O <=> Phenylacetic acid + Ammonia (R02540, EC 3.5.1.4). Catalysed by amidase: V6W80_13200, V6W80_13670.
- L-Phenylalanine => 2-Phenylacetamide. L-Phenylalanine + Oxygen <=> 2-Phenylacetamide + CO2 (R00698, EC 1.11.1.21). Catalysed by catalase-peroxidase: katG (V6W80_18245).
- Phenethylamine <=> Phenylacetaldehyde. Phenethylamine + Oxygen + H2O <=> Phenylacetaldehyde + Ammonia + Hydrogen peroxide (R02613, EC 1.4.3.4). Catalysed by monoamine oxidase: V6W80_03450.
